N(7)-methylguanine-tRNA biosynthesis in Streptomyces formicae

Class: tRNA modification. Proteins placed by automatic annotation (unreviewed entries).

Member: tRNA (guanine(46)-N(7))-methyltransferase (EC 2.1.1.33). Genes: trmB (KY5_3858, A0A291QBJ3)
  guanosine(46) in tRNA + S-adenosyl-L-methionine = N(7)-methylguanosine(46) in tRNA + S-adenosyl-L-homocysteine [RHEA:42708]
